Organism: Marchantia polymorpha
Source: MapMan bin assignment (MapMan store resource 538)

Genes assigned to this bin (1):
- mapoly0071s0067

MapMan bin: Coenzyme metabolism > thiamine pyrophosphate biosynthesis > bifunctional hydroxymethylpyrimidine kinase and thiamine-phosphate diphosphorylase (Th1)
Identifier: 7.2.3
Parent bin: Coenzyme metabolism > thiamine pyrophosphate biosynthesis
